A KEGG organism pathway
Organism: Phaeobacter inhibens DSM 17395 (Prokaryotes > Bacteria > Alphaproteobacteria > Phaeobacter)
Derived from the reference map by orthology, which does not show that the pathway is active here.

Reactions
  UDP-glucose <=> UDP-glucuronate. UDP-glucose + H2O + 2 NAD+ <=> UDP-glucuronate + 2 NADH + 2 H+ (R00286, EC 1.1.1.22). Catalysed by UDPglucose 6-dehydrogenase: ugd (PGA1_65p00450).
  D-Xylulose <=> D-Xylulose 5-phosphate. ATP + D-Xylulose <=> ADP + D-Xylulose 5-phosphate (R01639, EC 2.7.1.17). Catalysed by xylulokinase: xylB (PGA1_c14010).
  D-Glucose 1-phosphate => UDP-glucose. UTP + D-Glucose 1-phosphate <=> Diphosphate + UDP-glucose (R00289, EC 2.7.7.9). Catalysed by UTP--glucose-1-phosphate uridylyltransferase: celA (PGA1_c34480).
  2,5-Dioxopentanoate => 2-Oxoglutarate. 2,5-Dioxopentanoate + NAD+ + H2O <=> 2-Oxoglutarate + NADH + H+ (R11768, EC 1.2.1.-). Catalysed by alpha-ketoglutaric semialdehyde dehydrogenase: PGA1_262p01460, PGA1_262p01790, PGA1_c05130.
  D-Xylose <=> D-Xylulose (R01432, EC 5.3.1.5). Catalysed by xylose isomerase: xylA (PGA1_c14000).
  D-Xylulose <=> D-Lyxose (R01898, EC 5.3.1.15). Catalysed by D-lyxose ketol-isomerase: PGA1_c19450.
  D-Ribulose 5-phosphate <=> D-Xylulose 5-phosphate (R01529, EC 5.1.3.1). Catalysed by ribulose-phosphate 3-epimerase: rpe (PGA1_c04170).
  D-Ribulose 1-phosphate <=> Glycerone phosphate + Glycolaldehyde (R12696, EC 4.1.2.17). Catalysed by L-fuculose-phosphate aldolase: PGA1_c16250.

Name of this pathway: Pentose and glucuronate interconversions - Phaeobacter inhibens DSM 17395
KEGG pathway pga00040
Class: Metabolism > Carbohydrate metabolism
